Neopusillimonas aromaticivorans CC-YST667

Carbohydrate-active enzymes of this genome, by CAZy family (locus or protein name [GenBank protein]).
Taxonomy ID: 2979868
Lineage: cellular organisms; Bacteria; Pseudomonadati; Pseudomonadota; Betaproteobacteria; Burkholderiales; Alcaligenaceae; Neopusillimonas
Glycoside Hydrolases (GH) in 12 proteins; GlycosylTransferases (GT) in 32 proteins; Carbohydrate Esterases (CE) in 2 proteins

GH1 (2): N7E01_02545 [WJJ94068.1]; N7E01_02525 [WJJ94064.1]
GH3 (1): N7E01_15580 (NagZ) [WJJ93380.1]
GH19 (1): N7E01_16075 (fragment) [WJJ95087.1]
GH23 (1): N7E01_12205 [WJJ92940.1]
GH73 (1): N7E01_14235 (FlgJ) [WJJ93187.1]
GH102 (1): N7E01_10615 [WJJ92739.1]
GH103 (2): N7E01_15515 (fragment) [WJJ93370.1]; N7E01_15510 (fragment) [WJJ95083.1]
GH108 (1): N7E01_02040 [WJJ94957.1]
GH148 (1): N7E01_04515 [WJJ94308.1]
GHnc (1): N7E01_05055 [WJJ94373.1]
GT2 (5): N7E01_04520 (fragment) [WJJ94309.1]; N7E01_04535 [WJJ94984.1]; N7E01_04415 [WJJ94294.1]; N7E01_11770 [WJJ92877.1]; N7E01_10020 [WJJ92670.1]
GT4 (13): N7E01_03780 (fragment) [WJJ94974.1]; N7E01_01305 [WJJ93899.1]; N7E01_07545 (fragment) [WJJ94745.1]; N7E01_03800 (fragment) [WJJ94208.1]; N7E01_07535 [WJJ94743.1]; N7E01_07265 (fragment) [WJJ95007.1]; N7E01_01290 [WJJ93897.1]; N7E01_06775 [WJJ94628.1]; N7E01_03795 (fragment) [WJJ94975.1]; N7E01_07550 (fragment) [WJJ94746.1]; N7E01_03790 [WJJ94207.1]; N7E01_03810 [WJJ94976.1]; N7E01_07540 (fragment) [WJJ94744.1]
GT9 (2): N7E01_10320 (WaaC) [WJJ92708.1]; N7E01_01265 [WJJ93893.1]
GT19 (1): N7E01_17635 (LpxB) [WJJ93662.1]
GT25 (2): N7E01_07605 (fragment) [WJJ94754.1]; N7E01_07190 [WJJ94683.1]
GT26 (1): N7E01_04560 [WJJ94316.1]
GT30 (1): N7E01_10325 (fragment) [WJJ92709.1]
GT41 (1): N7E01_13750 (fragment) [WJJ95067.1]
GT83 (1): N7E01_10030 (fragment) [WJJ92672.1]
GT104 (2): N7E01_01715 (EarP) (fragment) [WJJ93938.1]; N7E01_01720 (EarP) (fragment) [WJJ93939.1]
GT119 (1): N7E01_04765 (RodA) [WJJ94340.1]
GTnc (2): N7E01_07270 [WJJ94697.1]; N7E01_04510 [WJJ94307.1]
CE4 (1): N7E01_00950 (PuuE) [WJJ93857.1]
CE11 (1): N7E01_03140 (LpxC) [WJJ94138.1]